Monobactam biosynthesis - Pectobacterium parvum
KEGG pathway ppav00261
Organism: Pectobacterium parvum (Prokaryotes > Bacteria > Enterobacteria > Pectobacterium)
Projected from a reference pathway through KEGG orthologs, so not all of it need apply to this organism.
Class: Metabolism > Biosynthesis of other secondary metabolites

[Reactions]
  L-Aspartate => 4-Phospho-L-aspartate. ATP + L-Aspartate <=> ADP + 4-Phospho-L-aspartate (R00480, EC 2.7.2.4). Catalysed by aspartate kinase: lysC (LOZ86_03525); bifunctional aspartokinase / homoserine dehydrogenase 1: thrA (LOZ86_18525); bifunctional aspartokinase / homoserine dehydrogenase 2: LOZ86_20855.
  Sulfate => Adenylyl sulfate. ATP + Sulfate <=> Diphosphate + Adenylyl sulfate (R00529, EC 2.7.7.4). Catalysed by sulfate adenylyltransferase subunit 1: cysN (LOZ86_05585); sulfate adenylyltransferase subunit 2: cysD (LOZ86_05580).
  Pyruvate + L-Aspartate 4-semialdehyde => (2S,4S)-4-Hydroxy-2,3,4,5-tetrahydrodipicolinate. L-Aspartate 4-semialdehyde + Pyruvate <=> (2S,4S)-4-Hydroxy-2,3,4,5-tetrahydrodipicolinate + H2O (R10147, EC 4.3.3.7). Catalysed by 4-hydroxy-tetrahydrodipicolinate synthase: dapA (LOZ86_06320), LOZ86_17830, LOZ86_00100.
  (2S,4S)-4-Hydroxy-2,3,4,5-tetrahydrodipicolinate => 2,3,4,5-Tetrahydrodipicolinate. 2,3,4,5-Tetrahydrodipicolinate + NAD+ + H2O <=> (2S,4S)-4-Hydroxy-2,3,4,5-tetrahydrodipicolinate + NADH + H+ (R04198, EC 1.17.1.8). Catalysed by 4-hydroxy-tetrahydrodipicolinate reductase: dapB (LOZ86_18430).
  (2S,4S)-4-Hydroxy-2,3,4,5-tetrahydrodipicolinate => 2,3,4,5-Tetrahydrodipicolinate. 2,3,4,5-Tetrahydrodipicolinate + NADP+ + H2O <=> (2S,4S)-4-Hydroxy-2,3,4,5-tetrahydrodipicolinate + NADPH + H+ (R04199, EC 1.17.1.8). Catalysed by 4-hydroxy-tetrahydrodipicolinate reductase: dapB.
  Tabtoxinine-beta-lactam => N1-Acetyl-tabtoxinine-beta-lactam. Acetyl-CoA + Tabtoxinine-beta-lactam <=> CoA + N1-Acetyl-tabtoxinine-beta-lactam (R10893, EC 2.3.1.-). Catalysed by acetyltransferase: LOZ86_01925.

[Other genes on the map]
  asd (LOZ86_02625): aspartate-semialdehyde dehydrogenase [K00133; EC 1.2.1.11]
